Organism: Aspergillus tubingensis CBS 134.48. Proteins placed by automatic annotation (unreviewed entries).

Sub-pathway: (R)-pantoate from 3-methyl-2-oxobutanoate
Step 1 of 2: 3-methyl-2-oxobutanoate hydroxymethyltransferase (EC 2.1.2.11). Genes: ASPTUDRAFT_124475 (A0A1L9N1A9)
  (6R)-5,10-methylene-5,6,7,8-tetrahydrofolate + 3-methyl-2-oxobutanoate + H2O = 2-dehydropantoate + (6S)-5,6,7,8-tetrahydrofolate [RHEA:11824]

Sub-pathway: (R)-pantothenate from (R)-pantoate and beta-alanine
Step 1 of 1: pantoate--beta-alanine ligase (AMP-forming) (EC 6.3.2.1). Genes: ASPTUDRAFT_36724 (A0A1L9NLK0)
  (R)-pantoate + beta-alanine + ATP = (R)-pantothenate + AMP + diphosphate + H(+) [RHEA:10912]

Pathway: (R)-pantothenate biosynthesis (cofactor biosynthesis) in Aspergillus tubingensis CBS 134.48.
